MapMan bin: Cell cycle organisation > cytokinesis > cell-plate formation > SNARE cell-plate vesicle fusion complex > Qa-SNARE component KNOLLE
Species: Pisum sativum
Database: MapMan bin assignment (PLAZA 5.0)
Identifier: 13.4.2.3.1
Parent bin: Cell cycle organisation > cytokinesis > cell-plate formation > SNARE cell-plate vesicle fusion complex

Genes assigned to this bin (1):
- Psat2g178840
